MapMan bin: Protein modification > phosphorylation > TKL protein kinase superfamily > protein kinase (LRR-XII)
Species: Populus trichocarpa
Database: MapMan bin assignment (PLAZA 5.0)
Identifier: 18.4.1.12
Parent bin: Protein modification > phosphorylation > TKL protein kinase superfamily

Genes assigned to this bin (65):
- LOC18104063 (probable leucine-rich repeat receptor-like protein kinase At1g35710)
- LOC7465505 (MDIS1-interacting receptor like kinase 2)
- Potri.019G060168
- LOC7493238 (putative leucine-rich repeat receptor-like serine/threonine-protein kinase At2g24130)
- LOC7489142 (MDIS1-interacting receptor like kinase 2)
- LOC7474826 (probable LRR receptor-like serine/threonine-protein kinase At3g47570)
- LOC18108327 (MDIS1-interacting receptor like kinase 2)
- LOC7498102 (MDIS1-interacting receptor like kinase 2-like)
- LOC7458828 (MDIS1-interacting receptor like kinase 2)
- LOC18103328 (probable LRR receptor-like serine/threonine-protein kinase At3g47570)
- LOC7479857 (putative receptor-like protein kinase At3g47110)
- LOC7489111 (LRR receptor kinase SERK2)
- Potri.019G059600
- LOC7468050 (probable LRR receptor-like serine/threonine-protein kinase At3g47570)
- LOC7465414 (probable LRR receptor-like serine/threonine-protein kinase At3g47570)
- Potri.015G123700
- Potri.019G060084
- LOC7486319 (probable LRR receptor-like serine/threonine-protein kinase At3g47570)
- LOC7465353 (LRR receptor-like serine/threonine-protein kinase FLS2)
- LOC7473891 (MDIS1-interacting receptor like kinase 2)
- Potri.015G123800
- LOC18110403 (MDIS1-interacting receptor like kinase 2)
- LOC18104651 (probable LRR receptor-like serine/threonine-protein kinase At3g47570)
- Potri.017G152500
- Potri.012G124300
- Potri.002G258200
- Potri.015G123400
- LOC7476326 (putative receptor-like protein kinase At3g47110)
- LOC18108546 (MDIS1-interacting receptor like kinase 2)
- Potri.019G060252
- LOC7494929 (probable LRR receptor-like serine/threonine-protein kinase At3g47570)
- Potri.013G037500
- Potri.011G102900
- LOC18103329 (probable LRR receptor-like serine/threonine-protein kinase At3g47570)
- LOC7464421 (MDIS1-interacting receptor like kinase 2)
- LOC18098819 (probable LRR receptor-like serine/threonine-protein kinase At3g47570)
- LOC112327596 (probable LRR receptor-like serine/threonine-protein kinase At3g47570)
- LOC7453991 (MDIS1-interacting receptor like kinase 2)
- Potri.016G114400
- LOC18109410 (probable LRR receptor-like serine/threonine-protein kinase At3g47570)
- LOC7455707 (MDIS1-interacting receptor like kinase 2)
- Potri.011G103000
- LOC7463459 (probable LRR receptor-like serine/threonine-protein kinase At3g47570)
- LOC7473284 (putative receptor-like protein kinase At3g47110)
- Potri.016G029900
- LOC7470182 (LRR receptor-like serine/threonine-protein kinase FLS2)
- LOC112324743 (probable LRR receptor-like serine/threonine-protein kinase At3g47570)
- LOC7493380 (putative leucine-rich repeat receptor-like serine/threonine-protein kinase At2g24130)
- Potri.013G037533
- LOC7459551 (MDIS1-interacting receptor like kinase 2)
- LOC18099482 (probable LRR receptor-like serine/threonine-protein kinase At3g47570)
- LOC7463460 (probable LRR receptor-like serine/threonine-protein kinase At3g47570)
- LOC7458848 (probable leucine-rich repeat receptor-like protein kinase At1g35710)
- LOC18094240 (putative leucine-rich repeat receptor-like serine/threonine-protein kinase At2g24130)
- LOC7453992 (MDIS1-interacting receptor like kinase 2)
- LOC7482217 (probable LRR receptor-like serine/threonine-protein kinase At3g47570)
- Potri.019G129400
- Potri.019G060042
- LOC18108650 (probable leucine-rich repeat receptor-like protein kinase At1g35710)
- LOC7498127 (probable leucine-rich repeat receptor-like protein kinase At1g35710)
- LOC112325565 (MDIS1-interacting receptor like kinase 2)
- LOC7465971 (putative leucine-rich repeat receptor-like serine/threonine-protein kinase At2g24130)
- Potri.015G123100
- LOC7472292 (probable LRR receptor-like serine/threonine-protein kinase At3g47570)
- LOC18108661 (MDIS1-interacting receptor like kinase 2)
